EMBL GEMs Solirubrobacter soli DSM 22325: Glyoxylate and dicarboxylate metabolism
Organism: Solirubrobacter soli DSM 22325
3 reactions and 7 genes.
The model file names no subsystems; reactions are grouped by the subsystem or pathway that their identifiers have in BiGG, VMH, KEGG or MetaCyc, so a group may be only a fragment of its pathway.

- Glycolate + O2 → Glyoxylate + Hydrogen peroxide in the cytosol. Glycolate oxidase (EC 1.1.3.15), encoded by WP_028064117.1 or WP_028067981.1 or (WP_028067925.1 and WP_028067926.1 and WP_084286324.1).
- Glyoxylate + H2O + NAD+ → 2 H+ + NADH + Oxalate in the cytosol. Glyoxylate oxidase, encoded by WP_028067456.1.
- Glycine + H2O + O2 → Glyoxylate + Hydrogen peroxide + Ammonium in the cytosol. Glycine oxidase (EC 1.4.3.19, 1.4.3.3), encoded by WP_028064410.1.

Genes: WP_028067456.1, WP_028064117.1, WP_028067981.1, WP_028067925.1, WP_028067926.1, WP_084286324.1, WP_028064410.1